# Vesicle trafficking > post-Golgi trafficking > clathrin coated vesicle (CCV) machinery > CCV plasma membrane detachment > dynamin (DRP2)

Organism: Brassica napus
Source: MapMan bin assignment (PLAZA 5.0)

Genes assigned to this bin (9):
A03p66200, C08p13560, A09p65130, A08p34060, C04p26160, C05p08400, A06p06920, C01p36360, A01p28710

Identifier: 22.3.1.9.1
Parent bin: Vesicle trafficking > post-Golgi trafficking > clathrin coated vesicle (CCV) machinery > CCV plasma membrane detachment
